Organism: Phytophthora megakarya. Proteins placed by automatic annotation (unreviewed entries).

Sub-pathway: 2-oxobutanoate from L-threonine
Step 1 of 1: threonine ammonia-lyase (EC 4.3.1.19). Genes: PHMEG_0006126 (A0A225WPH0), PHMEG_000455 (A0A225X4B7)
  L-threonine = 2-oxobutanoate + NH4(+) [RHEA:22108]

Sub-pathway: L-isoleucine from 2-oxobutanoate
Step 1 of 4: acetolactate synthase (EC 2.2.1.6). Genes: PHMEG_00014434 (A0A225W3T6)
  2 pyruvate + H(+) = (2S)-2-acetolactate + CO2 [RHEA:25249]
Step 3 of 4: dihydroxy-acid dehydratase (EC 4.2.1.9). Genes: PHMEG_00024304 (A0A225VG16)
  (2R)-2,3-dihydroxy-3-methylbutanoate = 3-methyl-2-oxobutanoate + H2O [RHEA:24809]
  (2R,3R)-2,3-dihydroxy-3-methylpentanoate = (S)-3-methyl-2-oxopentanoate + H2O [RHEA:27694]

Not placed at a step:
Other members. Genes: PHMEG_00019550 (A0A225VSI7), PHMEG_000216 (A0A225X4L1)

Pathway: L-isoleucine biosynthesis (amino-acid biosynthesis) in Phytophthora megakarya.
